Trehalose biosynthesis in Henriciella mobilis

Class: Glycan biosynthesis. Proteins placed by automatic annotation (unreviewed entries).

Member: trehalose-phosphatase (EC 3.1.3.12). Genes: otsB (D1223_03235, A0A399RRH2)
  alpha,alpha-trehalose 6-phosphate + H2O = alpha,alpha-trehalose + phosphate [RHEA:23420]
